# RNA processing > pre-mRNA splicing > U2-type-intron-specific major spliceosome > U4/U6 U5 small nuclear ribonucleoprotein particle (snRNP) > protein factor (USP39)

Organism: Ananas comosus
Source: MapMan bin assignment (PLAZA 5.0)

Genes assigned to this bin (1):
- Aco008946

Identifier: 16.2.1.5.4
Parent bin: RNA processing > pre-mRNA splicing > U2-type-intron-specific major spliceosome > U4/U6 U5 small nuclear ribonucleoprotein particle (snRNP)
